L-tryptophan biosynthesis in Paenibacillus riograndensis

Class: Amino-acid biosynthesis. Proteins placed by automatic annotation (unreviewed entries).

Sub-pathway: L-tryptophan from chorismate
Step 1 of 5: anthranilate synthase (EC 4.1.3.27). Genes: trpE (AMQ84_19980, A0A132TTQ4)
  chorismate + L-glutamine = anthranilate + pyruvate + L-glutamate + H(+) [RHEA:21732]
Step 2 of 5: anthranilate phosphoribosyltransferase (EC 2.4.2.18). Genes: trpD (AMQ84_19985, A0A132TU25)
  N-(5-phospho-beta-D-ribosyl)anthranilate + diphosphate = 5-phospho-alpha-D-ribose 1-diphosphate + anthranilate [RHEA:11768]
Step 3 of 5: phosphoribosylanthranilate isomerase (EC 5.3.1.24). Genes: trpF (AMQ84_19995, A0A132TTZ7)
  N-(5-phospho-beta-D-ribosyl)anthranilate = 1-(2-carboxyphenylamino)-1-deoxy-D-ribulose 5-phosphate [RHEA:21540]
Step 4 of 5: indole-3-glycerol-phosphate synthase (EC 4.1.1.48). Genes: trpC (AMQ84_19990, A0A132TTV7)
  1-(2-carboxyphenylamino)-1-deoxy-D-ribulose 5-phosphate + H(+) = (1S,2R)-1-C-(indol-3-yl)glycerol 3-phosphate + CO2 + H2O [RHEA:23476]
Step 5 of 5: tryptophan synthase (EC 4.2.1.20). Genes: trpB (AMQ84_20000, A0A132TTM0), trpA (AMQ84_20005, A0A132TU84)
  (1S,2R)-1-C-(indol-3-yl)glycerol 3-phosphate + L-serine = D-glyceraldehyde 3-phosphate + L-tryptophan + H2O [RHEA:10532]
